D-ribose degradation in Halalkalibacillus sediminis

Class: Carbohydrate metabolism. Proteins placed by automatic annotation (unreviewed entries).

Sub-pathway: D-ribose 5-phosphate from beta-D-ribopyranose
Step 1 of 2: D-ribose pyranase (EC 5.4.99.62). Genes: rbsD (CEY16_08360, A0A2I0QUB6)
  beta-D-ribopyranose = beta-D-ribofuranose [RHEA:25432]
Step 2 of 2: ribokinase (EC 2.7.1.15). Genes: rbsK (CEY16_08355, A0A2I0QUC8)
  D-ribose + ATP = D-ribose 5-phosphate + ADP + H(+) [RHEA:13697]
